Viral life cycle - HIV-1 - Fusarium falciforme
KEGG pathway ffc03250
Organism: Fusarium falciforme (Eukaryotes > Fungi > Ascomycetes > Sordariomycetes)
Projected from a reference pathway through KEGG orthologs, so not all of it need apply to this organism.
Class: Genetic Information Processing > Information processing in viruses

## Interactions and regulation (reference wiring, genes placed by orthology)
Key: -> activation, -| inhibition, => induced expression, =| repressed expression, --- binding, -+- dissociation, ..> indirect effect, -/- lost interaction, ... state change.
NCS54_00413300 [HGS] --- NCS54_00852500 [TSG101]
NCS54_00076200 [RAN] --- NCS54_00650700 [XPO1]

## Genes
NCS54_00615200: Peptidyl-prolyl cis-trans isomerase [K09578; EC 5.2.1.8]
NCS54_00571900: Snf5 subunit [K11648]
NCS54_00263000: Importin N-terminal domain-containing protein [K15436]
NCS54_00163900: Histone acetyltransferase GCN5 [K06062; EC 2.3.1.48]
NCS54_00139900: E3 ubiquitin-protein ligase [K15183]
NCS54_01128400: Transcription elongation factor SPT4 [K15171]
NCS54_01114500: Transcription elongation factor SPT5 [K15172]
NCS54_00650700: Exportin-1 [K14290]
NCS54_00076200: GTP-binding nuclear protein [K07936]
NCS54_00413300: Vacuolar protein sorting-associated protein 27 [K12182]
NCS54_00852500: Hypothetical protein [K12183]
NCS54_00652700: Hypothetical protein [K12195]
NCS54_00710900: Hypothetical protein [K12194]
NCS54_00012500: PH-response regulator protein PalA/prr-1 [K12200]
NCS54_00640800: Hypothetical protein [K12196]
